# Tenacibaculum sp. HL-MS23

Carbohydrate-active enzymes of this genome, by CAZy family (locus or protein name [GenBank protein]).
Taxonomy ID: 3077734
Lineage: cellular organisms; Bacteria; Pseudomonadati; FCB group; Bacteroidota/Chlorobiota group; Bacteroidota; Flavobacteriia; Flavobacteriales; Flavobacteriaceae; Tenacibaculum; unclassified Tenacibaculum
Glycoside Hydrolases (GH) in 8 proteins; GlycosylTransferases (GT) in 24 proteins; Carbohydrate Esterases (CE) in 2 proteins; Carbohydrate-Binding Modules (CBM) in 4 proteins

GH3
  RRF68_00635 [WNW01952.1]
GH5
  RRF68_03525 [WNW02509.1]
GH23
  RRF68_05590 [WNW02870.1]
GH23+CBM50+CBM50
  RRF68_09750 [WNW01276.1]
GH73+CBM50
  RRF68_06680 [WNW00692.1]
GH92
  RRF68_09350 [WNW01201.1]
GH113
  RRF68_08385 [WNW01014.1]
GH171
  RRF68_01995 [WNW02215.1]
GT2
  RRF68_01395 [WNW02100.1]
  RRF68_11780 [WNW01642.1]
  RRF68_03510 [WNW02506.1]
  RRF68_00095 [WNW01847.1]
  RRF68_11785 [WNW01643.1]
  RRF68_04730 [WNW02719.1]
  RRF68_09310 [WNW01193.1]
  RRF68_08415 [WNW01020.1]
  RRF68_08365 [WNW01010.1]
  RRF68_02510 [WNW02315.1]
GT4
  RRF68_00690 [WNW01962.1]
  RRF68_11770 (fragment) [WNW01640.1]
  RRF68_03960 (BshA) [WNW02593.1]
GT5
  RRF68_10110 (fragment) [WNW01343.1]
GT19
  RRF68_11515 (LpxB) [WNW01610.1]
GT28
  RRF68_11150 (MurG) [WNW01541.1]
GT51
  RRF68_09720 [WNW01270.1]
  RRF68_10140 [WNW01349.1]
  RRF68_03325 (PbpC) [WNW02470.1]
GT119
  RRF68_11145 [WNW01540.1]
  RRF68_11290 (RodA) [WNW01565.1]
GTnc
  RRF68_03530 [WNW02510.1]
  RRF68_00695 [WNW01963.1]
  RRF68_06595 [WNW00677.1]
CE11
  RRF68_02615 [WNW02334.1]
CE14
  RRF68_05180 (Bshb1) [WNW02797.1]
CBM35
  RRF68_09075 [WNW01147.1]
CBM50
  RRF68_07925 (LysM) [WNW00925.1]